Pyrimidine metabolism - Thermococcus argininiproducens
KEGG pathway thei00240
Organism: Thermococcus argininiproducens (Prokaryotes > Archaea > Methanobacteriota > Thermococcus)
The steps and any description are KEGG's general ones. This genome's genes are matched to them by orthology.
Class: Metabolism > Nucleotide metabolism

[De novo pyrimidine biosynthesis, glutamine (+ PRPP) => UMP (module M00051, complete in this genome)]
Step 1: L-Glutamine => Carbamoyl phosphate. 2 ATP + L-Glutamine + HCO3- + H2O <=> 2 ADP + Orthophosphate + L-Glutamate + Carbamoyl phosphate (R00575, EC 6.3.5.5). Catalysed by carbamoyl-phosphate synthase large subunit: carB (K1720_00600); carbamoyl-phosphate synthase small subunit: carA (K1720_00595).
Step 2: Carbamoyl phosphate => N-Carbamoyl-L-aspartate. Carbamoyl phosphate + L-Aspartate <=> Orthophosphate + N-Carbamoyl-L-aspartate (R01397, EC 2.1.3.2). Catalysed by aspartate carbamoyltransferase catalytic subunit: pyrB (K1720_05335); aspartate carbamoyltransferase regulatory subunit: pyrI (K1720_05330).
Step 3: N-Carbamoyl-L-aspartate <=> (S)-Dihydroorotate. (S)-Dihydroorotate + H2O <=> N-Carbamoyl-L-aspartate (R01993, EC 3.5.2.3). Catalysed by dihydroorotase: K1720_05325.
Step 4: (S)-Dihydroorotate <=> Orotate. (S)-Dihydroorotate + NAD+ <=> Orotate + H+ + NADH (R01869, EC 1.3.1.14). Catalysed by dihydroorotate dehydrogenase electron transfer subunit: K1720_05320; dihydroorotate dehydrogenase (NAD+) catalytic subunit: K1720_05315.
Step 5: Orotate + 5-Phospho-alpha-D-ribose 1-diphosphate <=> Orotidine 5'-phosphate. Orotidine 5'-phosphate + Diphosphate <=> Orotate + 5-Phospho-alpha-D-ribose 1-diphosphate (R01870, EC 2.4.2.10). Catalysed by orotate phosphoribosyltransferase: pyrE (K1720_05340).
Step 6: Orotidine 5'-phosphate => UMP. Orotidine 5'-phosphate <=> UMP + CO2 (R00965, EC 4.1.1.23). Catalysed by orotidine-5'-phosphate decarboxylase: pyrF (K1720_05310).

[Pyrimidine ribonucleotide biosynthesis, UMP => UDP/UTP,CDP/CTP (module M00052, complete in this genome)]
Step 1: UMP <=> UDP. ATP + UMP <=> ADP + UDP (R00158, EC 2.7.4.22). Catalysed by uridylate kinase: pyrH (K1720_09720).
Step 2: UDP <=> UTP. ATP + UDP <=> ADP + UTP (R00156, EC 2.7.4.6). Catalysed by nucleoside-diphosphate kinase: ndk (K1720_05810).
Step 3: UTP => CTP. ATP + UTP + Ammonia <=> ADP + Orthophosphate + CTP (R00571, EC 6.3.4.2). Catalysed by CTP synthase: pyrG (K1720_09900). Alternatively: ATP + UTP + L-Glutamine + H2O <=> ADP + Orthophosphate + CTP + L-Glutamate (R00573, EC 6.3.4.2). Catalysed by CTP synthase: pyrG.
Step 4: CTP <=> CDP. ATP + CDP <=> ADP + CTP (R00570, EC 2.7.4.6). Catalysed by nucleoside-diphosphate kinase: ndk.

[Pyrimidine deoxyribonucleotide biosynthesis, UDP => dTTP (module M00938, partly present)]
Step 1: UDP => dUDP. dUDP + Thioredoxin disulfide + H2O <=> Thioredoxin + UDP (R02018, EC 1.17.4.1). Catalysed by ribonucleoside-diphosphate reductase alpha chain: K1720_08800.
Step 2: dUDP <=> dUTP. ATP + dUDP <=> ADP + dUTP (R02331, EC 2.7.4.6). Catalysed by nucleoside-diphosphate kinase: ndk.
Step 3: dUTP => dUMP. Reaction R02100. No gene is listed for this step.
Step 4: dUMP => dTMP. 5,10-Methylenetetrahydrofolate + dUMP + NADPH + H+ <=> Tetrahydrofolate + dTMP + NADP+ (R06613, EC 2.1.1.148). Catalysed by thymidylate synthase (FAD): thyX (K1720_00045).
Step 5: dTMP => dTDP. ATP + dTMP <=> ADP + dTDP (R02094, EC 2.7.4.9). Catalysed by dTMP kinase: tmk (K1720_03810).
Step 6: dTDP <=> dTTP. ATP + dTDP <=> ADP + dTTP (R02093, EC 2.7.4.6). Catalysed by nucleoside-diphosphate kinase: ndk.

[Deoxyribonucleotide biosynthesis, ADP/GDP/CDP/UDP => dATP/dGTP/dCTP/dUTP (module M00053, partly present)]
Step 1: ADP => dADP. dADP + Thioredoxin disulfide + H2O <=> Thioredoxin + ADP (R02017, EC 1.17.4.1). Catalysed by ribonucleoside-diphosphate reductase alpha chain: K1720_08800.
Step 2: dADP => dATP. ATP + dADP <=> ADP + dATP (R01137, EC 2.7.4.6). Catalysed by nucleoside-diphosphate kinase: ndk.
Step 3: New starting compound: GDP => dGDP. dGDP + Thioredoxin disulfide + H2O <=> GDP + Thioredoxin (R02019, EC 1.17.4.1). Catalysed by ribonucleoside-diphosphate reductase alpha chain: K1720_08800.
Step 4: dGDP => dGTP. ATP + dGDP <=> ADP + dGTP (R01857, EC 2.7.4.6). Catalysed by nucleoside-diphosphate kinase: ndk.
Step 5: New starting compound: CDP => dCDP. dCDP + Thioredoxin disulfide + H2O <=> Thioredoxin + CDP (R02024, EC 1.17.4.1). Catalysed by ribonucleoside-diphosphate reductase alpha chain: K1720_08800.
Step 6: dCDP <=> dCTP. ATP + dCDP <=> ADP + dCTP (R02326, EC 2.7.4.6). Catalysed by nucleoside-diphosphate kinase: ndk.
Step 7: New starting compound: UDP => dUDP. Reaction R02018 (K1720_08800), as in step 1 of module M00938.
Step 8: dUDP <=> dUTP. Reaction R02331 (ndk), as in step 2 of module M00938.

[Further reactions]
* Uracil => UMP. UMP + Diphosphate <=> Uracil + 5-Phospho-alpha-D-ribose 1-diphosphate (R00966, EC 2.4.2.9). Catalysed by uracil phosphoribosyltransferase: upp (K1720_09305).
* UMP => Uridine. UMP + H2O <=> Uridine + Orthophosphate (R00963, EC 3.1.3.5). Catalysed by 5'/3'-nucleotidase: surE (K1720_10565).
* UMP => Uracil. UMP + Orthophosphate <=> Uracil + D-Ribose 1,5-bisphosphate (R10838, EC 2.4.2.57). Catalysed by AMP phosphorylase: K1720_06545.
* Uridine <=> Uracil. Uridine + Orthophosphate <=> Uracil + alpha-D-Ribose 1-phosphate (R01876, EC 2.4.2.3). Catalysed by uridine phosphorylase: udp (K1720_05110).
* dUMP => dUDP. ATP + dUMP <=> ADP + dUDP (R02098, EC 2.7.4.9). Catalysed by dTMP kinase: tmk.
* dUMP => Deoxyuridine. dUMP + H2O <=> Deoxyuridine + Orthophosphate (R02102, EC 3.1.3.5). Catalysed by 5'/3'-nucleotidase: surE.
* Deoxyuridine => dUMP. ATP + Deoxyuridine <=> ADP + dUMP (R02099, EC 2.7.1.21). Catalysed by thymidine kinase: K1720_00550.
* Deoxyuridine <=> Uracil. Deoxyuridine + Orthophosphate <=> Uracil + 2-Deoxy-D-ribose 1-phosphate (R02484, EC 2.4.2.3). Catalysed by uridine phosphorylase: udp.
* dTMP => Thymidine. dTMP + H2O <=> Thymidine + Orthophosphate (R01569, EC 3.1.3.5). Catalysed by 5'/3'-nucleotidase: surE.
* Thymidine => dTMP. ATP + Thymidine <=> ADP + dTMP (R01567, EC 2.7.1.21). Catalysed by thymidine kinase: K1720_00550.
* dTTP => dTMP. dTTP + H2O <=> dTMP + Diphosphate (R11323, EC 3.6.1.-). Catalysed by nucleoside triphosphate pyrophosphatase: K1720_10115.
* UTP => UMP. UTP + H2O <=> UMP + Diphosphate (R00662, EC 3.6.1.-). Catalysed by nucleoside triphosphate pyrophosphatase: K1720_10115.
* CTP => CMP. CTP + H2O <=> CMP + Diphosphate (R00515, EC 3.6.1.-). Catalysed by nucleoside triphosphate pyrophosphatase: K1720_10115.
* Cytidine => CMP. ATP + Cytidine <=> ADP + CMP (R00513, EC 2.7.1.213). Catalysed by cytidine kinase: K1720_02480.
* CMP => Cytidine. CMP + H2O <=> Cytidine + Orthophosphate (R00511, EC 3.1.3.5). Catalysed by 5'/3'-nucleotidase: surE.
* CMP <=> CDP. ATP + CMP <=> ADP + CDP (R00512, EC 2.7.4.25). Catalysed by CMP/dCMP kinase: K1720_04705.
* CMP => Cytosine. CMP + Orthophosphate <=> Cytosine + D-Ribose 1,5-bisphosphate (R10837, EC 2.4.2.57). Catalysed by AMP phosphorylase: K1720_06545.
* dCMP => dUMP. dCMP + H2O <=> dUMP + Ammonia (R01663, EC 3.5.4.12). Catalysed by dCMP deaminase: K1720_09480.
* dCMP => Deoxycytidine. dCMP + H2O <=> Deoxycytidine + Orthophosphate (R01664, EC 3.1.3.5). Catalysed by 5'/3'-nucleotidase: surE.
* dCMP <=> dCDP. ATP + dCMP <=> ADP + dCDP (R01665, EC 2.7.4.25). Catalysed by CMP/dCMP kinase: K1720_04705.
* 2'-Deoxy-5-hydroxymethylcytidine-5'-diphosphate => 2'-Deoxy-5-hydroxymethylcytidine-5'-triphosphate. 2'-Deoxy-5-hydroxymethylcytidine-5'-diphosphate + ATP <=> 2'-Deoxy-5-hydroxymethylcytidine-5'-triphosphate + ADP (R00139, EC 2.7.4.6). Catalysed by nucleoside-diphosphate kinase: ndk.
* dCTP => dUTP. dCTP + H2O <=> dUTP + Ammonia (R02325, EC 3.5.4.13). Catalysed by dCTP deaminase: dcd (K1720_04985).
* 3'-UMP => Uridine. 3'-UMP + H2O <=> Uridine + Orthophosphate (R01877, EC 3.1.3.6). Catalysed by 5'/3'-nucleotidase: surE.
* 3'-CMP => Cytidine. 3'-CMP + H2O <=> Cytidine + Orthophosphate (R02370, EC 3.1.3.6). Catalysed by 5'/3'-nucleotidase: surE.

[Modules complete in this genome]
* De novo pyrimidine biosynthesis, glutamine (+ PRPP) => UMP (M00051)
* Pyrimidine ribonucleotide biosynthesis, UMP => UDP/UTP,CDP/CTP (M00052)
* Pentose bisphosphate pathway (nucleoside degradation), archaea, nucleoside/NMP => 3-PGA/glycerone phosphate (M00968)
